Rhodobacter sphaeroides 2.4.1: enzymatic reactions outside pathways, EC 5.1

Source: GCF_000012905Cyc

Reactions:
- a D-5-monosubstituted hydantoin <=> an L-5-monosubstituted hydantoin (EC 5.1.99.5; RXN-9781)
   enzyme: putative hydantoin racemase, encoded by RSP_3463
   enzyme: HyuE hydantoin racemase, encoded by RSP_3334
- CDP-α-D-paratose <=> CDP-α-tyvelose (EC 5.1.3.10; RXN-9160)
   enzyme: NAD-dependent epimerase/dehydratase, encoded by RSP_0519
- (5R)-5-benzyl-hydantoin <=> (5S)-5-benzyl-hydantoin (EC 5.1.99.5; RXN-9387)
   enzyme: HyuE hydantoin racemase, encoded by RSP_3334
   enzyme: putative hydantoin racemase, encoded by RSP_3463
- keto-D-tagatose <=> keto-D-sorbose (EC 5.1.3.31; RXN-14364)
   enzyme: D-tagatose 3-epimerase, encoded by RSP_3671
- (S)-mandelate <=> (R)-mandelate (EC 5.1.2.2; MANDELATE-RACEMASE-RXN)
   enzyme: Mandelate racemase / muconate lactonizing enzyme, encoded by RSP_1769
   enzyme: mandelate racemase/muconate lactonizing enzyme family protein, encoded by RSP_3384
   enzyme: Mandelate racemase/muconate lactonizing enzyme, encoded by RSP_4007
   enzyme: mandelate racemase/muconate lactonizing protein, encoded by RSP_3887
   enzyme: mandelate racemase/muconate lactonizing family protein, encoded by RSP_3884
- (S)-4-hydroxymandelate <=> (R)-4-hydroxymandelate (EC 5.1.2.2; HYDROXY-MANDELATE-RACEMASE-RXN)
   enzyme: mandelate racemase/muconate lactonizing enzyme family protein, encoded by RSP_3384
   enzyme: Mandelate racemase/muconate lactonizing enzyme, encoded by RSP_4007
   enzyme: Mandelate racemase / muconate lactonizing enzyme, encoded by RSP_1769
   enzyme: mandelate racemase/muconate lactonizing family protein, encoded by RSP_3884
   enzyme: mandelate racemase/muconate lactonizing protein, encoded by RSP_3887
- keto-D-psicose <=> keto-D-fructose (EC 5.1.3.30, 5.1.3.31; RXN-14365)
   enzyme: D-tagatose 3-epimerase, encoded by RSP_3671
- L-proline <=> D-proline (EC 5.1.1.4; PROLINE-RACEMASE-RXN)
   enzyme: 4-hydroxyproline 2-epimerase, encoded by RSP_3519
- α-D-glucopyranose <=> β-D-glucopyranose (EC 5.1.3.3; ALDOSE-1-EPIMERASE-RXN; spontaneous)
   enzyme: transcriptional regulator, LuxR family, encoded by solR (RSP_3684), RSP_6096
   enzyme: aldose 1-epimerase, encoded by galM (RSP_3572)
- UDP-α-D-glucuronate <=> UDP-β-L-iduronate (EC 5.1.3.12; UDP-GLUCURONATE-5-EPIMERASE-RXN)
   enzyme: NAD-dependent epimerase/dehydratase, encoded by RSP_3926
